Organism: Chenopodium quinoa
Source: MapMan bin assignment (PLAZA 5.0)

Genes assigned to this bin (3):
- AUR62001080
- AUR62004880
- AUR62039003

MapMan bin: Protein biosynthesis > organelle machinery > mitochondrial ribosome > small ribosomal subunit proteome > component mtRPS6
Identifier: 17.7.1.2.5
Parent bin: Protein biosynthesis > organelle machinery > mitochondrial ribosome > small ribosomal subunit proteome
